Organism: Henriciella algicola. Proteins placed by automatic annotation (unreviewed entries).

Sub-pathway: pyridoxine 5'-phosphate from D-erythrose 4-phosphate
Step 4 of 5: 4-hydroxythreonine-4-phosphate dehydrogenase (EC 1.1.1.262). Genes: pdxA (D1222_09995, A0A399RF81)
  4-(phosphooxy)-L-threonine + NAD(+) = 3-amino-2-oxopropyl phosphate + CO2 + NADH [RHEA:32275]
Step 5 of 5: pyridoxine 5'-phosphate synthase (EC 2.6.99.2). Genes: pdxJ (D1222_08445, A0A399RFV5)
  3-amino-2-oxopropyl phosphate + 1-deoxy-D-xylulose 5-phosphate = pyridoxine 5'-phosphate + phosphate + 2 H2O + H(+) [RHEA:15265]

Pathway: pyridoxine 5'-phosphate biosynthesis (cofactor biosynthesis) in Henriciella algicola.
